Organism: Chlamydomonas reinhardtii
Source: MapMan bin assignment (PLAZA 5.0)

Genes assigned to this bin (3):
- CHLRE_02g074600v5 (uncharacterized protein)
- CHLRE_12g555850v5 (uncharacterized protein)
- CHLRE_17g698100v5 (uncharacterized protein)

MapMan bin: Protein homeostasis > proteolysis > cysteine-type peptidase activities > C97-class peptidase (PPPDE)
Identifier: 19.4.1.7
Parent bin: Protein homeostasis > proteolysis > cysteine-type peptidase activities
